Organism: Mus musculus (translated from human by orthology)

Regulation collected from pathway and interaction resources:
- Ar (Androgen receptor) regulates transcription of [this gene product] [HTRIdb; PMID 20610535]
- Transcription factors without a cited paper, each regulates transcription of [this gene product]: E2f1 [PAZAR, RegNetwork, TRED, DoRothEA confidence A]
- Binding partners, no direction known: Suclg2 [HINT, HPRD, IntAct, SPIKE; PMID 15234968, 32627745, 33961781, 10873456]

Target: Suclg1
Identifier: Q9WUM5
Protein name: Succinate--CoA ligase [ADP/GDP-forming] subunit alpha, mitochondrial